Tricarboxylic acid cycle in Winkia neuii

Class: Carbohydrate metabolism. Proteins placed by automatic annotation (unreviewed entries).

Sub-pathway: (S)-malate from fumarate
Step 1 of 1: fumarate hydratase (EC 4.2.1.2). Genes: aspA (CYJ19_04065, A0A2I1INX1)
  (S)-malate = fumarate + H2O [RHEA:12460]

Sub-pathway: isocitrate from oxaloacetate
Step 1 of 2: citrate synthase (unknown stereospecificity) (EC 2.3.3.16); citrate (Si)-synthase (EC 2.3.3.1). Genes: CYJ19_03865 (A0A2I1INU5)
  oxaloacetate + acetyl-CoA + H2O = citrate + CoA + H(+) [RHEA:16845]
Step 2 of 2: aconitate hydratase (EC 4.2.1.3); 2-methylisocitrate dehydratase (EC 4.2.1.99). Genes: acnA (CYJ19_08950, A0A2I1IL26)
  citrate = D-threo-isocitrate [RHEA:10336]
  (2S,3R)-3-hydroxybutane-1,2,3-tricarboxylate = 2-methyl-cis-aconitate + H2O [RHEA:17941]

Sub-pathway: succinyl-CoA from 2-oxoglutarate (dehydrogenase route)
Step 1 of 1: dihydrolipoyllysine-residue succinyltransferase (EC 2.3.1.61); oxoglutarate dehydrogenase (succinyl-transferring) (EC 1.2.4.2). Genes: kgd (CYJ19_04235, A0A2I1INZ8)
  N(6)-[(R)-dihydrolipoyl]-L-lysyl-[protein] + succinyl-CoA = N(6)-[(R)-S(8)-succinyldihydrolipoyl]-L-lysyl-[protein] + CoA [RHEA:15213]
  N(6)-[(R)-lipoyl]-L-lysyl-[protein] + 2-oxoglutarate + H(+) = N(6)-[(R)-S(8)-succinyldihydrolipoyl]-L-lysyl-[protein] + CO2 [RHEA:12188]

Sub-pathway: succinate from succinyl-CoA (ligase route)
Step 1 of 1: succinate--CoA ligase (ADP-forming) (EC 6.2.1.5); succinate--CoA ligase (GDP-forming) (EC 6.2.1.4). Genes: sucD (CYJ19_02995, A0A2I1INC4), sucC (CYJ19_02990, A0A2I1INC8)
  succinate + ATP + CoA = succinyl-CoA + ADP + phosphate [RHEA:17661]
  GTP + succinate + CoA = succinyl-CoA + GDP + phosphate [RHEA:22120]
